Organism: Brevibacillus laterosporus LMG 15441. Proteins placed by automatic annotation (unreviewed entries).

Sub-pathway: D-fructose 6-phosphate from N-acetylneuraminate
Step 3 of 5: N-acylglucosamine-6-phosphate 2-epimerase (EC 5.1.3.9). Genes: nanE (BRLA_c026290, A0A075R6Y5)
  an N-acyl-D-glucosamine 6-phosphate = an N-acyl-D-mannosamine 6-phosphate [RHEA:23932]
Step 5 of 5: glucosamine-6-phosphate deaminase (EC 3.5.99.6). Genes: nagB (BRLA_c019820, A0A075R560), nagB (BRLA_c040290, A0A075RA98)
  alpha-D-glucosamine 6-phosphate + H2O = beta-D-fructose 6-phosphate + NH4(+) [RHEA:12172]

Pathway: N-acetylneuraminate degradation (amino-sugar metabolism) in Brevibacillus laterosporus LMG 15441.
